Organism: Salana multivorans. Proteins placed by automatic annotation (unreviewed entries).

Sub-pathway: phenylpyruvate from prephenate
Step 1 of 1: prephenate dehydratase (EC 4.2.1.51). Genes: EDD28_1042 (A0A3N2D9J8)
  prephenate + H(+) = 3-phenylpyruvate + CO2 + H2O [RHEA:21648]

Pathway: L-phenylalanine biosynthesis (amino-acid biosynthesis) in Salana multivorans.
